Organism: Vaccinium macrocarpon
Source: MapMan bin assignment (PLAZA 5.0)

Genes assigned to this bin (2):
- vmacro14032
- vmacro13389

MapMan bin: Cytoskeleton organisation > microtubular network > Kinesin microtubule-based motor protein activities > motor protein (Kinesin-U)
Identifier: 20.1.3.13
Parent bin: Cytoskeleton organisation > microtubular network > Kinesin microtubule-based motor protein activities
